A KEGG organism pathway
Organism: Pontibacillus chungwhensis (Prokaryotes > Bacteria > Bacilli > Pontibacillus)
The steps and any description are KEGG's general ones. This genome's genes are matched to them by orthology.

## Reaction sequence 1 (genes listed for only part of it)
(1) 3,4-Dihydroxyphenylacetate <=> 2-Hydroxy-5-carboxymethylmuconate semialdehyde. Reaction R03303. No gene is listed for this step.
(2) 2-Hydroxy-5-carboxymethylmuconate semialdehyde <=> 5-Carboxymethyl-2-hydroxymuconate. 2-Hydroxy-5-carboxymethylmuconate semialdehyde + NAD+ + H2O <=> 5-Carboxymethyl-2-hydroxymuconate + NADH + H+ (R04418, EC 1.2.1.60). Catalysed by 5-carboxymethyl-2-hydroxymuconic-semialdehyde dehydrogenase: hpaE (QNI29_07235).
(3) 5-Carboxymethyl-2-hydroxymuconate <=> 5-Carboxy-2-oxohept-3-enedioate (R04379, EC 5.3.3.10). Catalysed by 5-carboxymethyl-2-hydroxymuconate isomerase: QNI29_07210.
(4) 5-Carboxy-2-oxohept-3-enedioate => 2-Hydroxyhepta-2,4-dienedioate. 5-Carboxy-2-oxohept-3-enedioate <=> 2-Hydroxyhepta-2,4-dienedioate + CO2 (R04380, EC 4.1.1.68). Catalysed by 5-oxopent-3-ene-1,2,5-tricarboxylate decarboxylase / 2-hydroxyhepta-2,4-diene-1,7-dioate isomerase: QNI29_07215, QNI29_07220.
(5) 2-Hydroxyhepta-2,4-dienedioate <=> 2-Oxohept-3-enedioate. 2-Oxohept-3-enedioate <=> 2-Hydroxyhepta-2,4-dienedioate (R04134, EC 5.3.3.-). Catalysed by 5-oxopent-3-ene-1,2,5-tricarboxylate decarboxylase / 2-hydroxyhepta-2,4-diene-1,7-dioate isomerase: QNI29_07215, QNI29_07220.

## Further reactions
  L-Tyrosine <=> 3-(4-Hydroxyphenyl)pyruvate. L-Tyrosine + 2-Oxoglutarate <=> 3-(4-Hydroxyphenyl)pyruvate + L-Glutamate (R00734, EC 2.6.1.1, 2.6.1.9). Catalysed by aspartate aminotransferase: QNI29_11380; histidinol-phosphate aminotransferase: hisC (QNI29_11515).
  4-Hydroxyphenylacetate => 3,4-Dihydroxyphenylacetate. 4-Hydroxyphenylacetate + Oxygen + NADH + H+ <=> 3,4-Dihydroxyphenylacetate + NAD+ + H2O (R02698, EC 1.14.14.9). Catalysed by 4-hydroxyphenylacetate 3-monooxygenase: hpaB (QNI29_02955), hpaB (QNI29_07240).
  L-Tyrosine <=> 3-(4-Hydroxyphenyl)pyruvate. L-Tyrosine + H2O + NAD+ <=> 3-(4-Hydroxyphenyl)pyruvate + Ammonia + NADH + H+ (R09830, EC 1.4.1.20). Catalysed by phenylalanine dehydrogenase: QNI29_12975.
  Succinate semialdehyde => Succinate. Succinate semialdehyde + NAD+ + H2O <=> Succinate + NADH + H+ (R00713, EC 1.2.1.16). Catalysed by succinate-semialdehyde dehydrogenase / glutarate-semialdehyde dehydrogenase: QNI29_10820.
  Succinate semialdehyde => Succinate. Succinate semialdehyde + NADP+ + H2O <=> Succinate + NADPH + H+ (R00714, EC 1.2.1.16, 1.2.1.79). Catalysed by succinate-semialdehyde dehydrogenase / glutarate-semialdehyde dehydrogenase: QNI29_10820.
  3-Hydroxyphenylacetate => 3,4-Dihydroxyphenylacetate. 3-Hydroxyphenylacetate + Oxygen + NADH + H+ <=> 3,4-Dihydroxyphenylacetate + NAD+ + H2O (R03299, EC 1.14.14.9). Catalysed by 4-hydroxyphenylacetate 3-monooxygenase: hpaB.
  3,4-Dihydroxyphenylethyleneglycol <=> 3,4-Dihydroxymandelaldehyde. 3,4-Dihydroxyphenylethyleneglycol + NAD+ <=> 3,4-Dihydroxymandelaldehyde + NADH + H+ (R04880, EC 1.1.1.1). Catalysed by acetaldehyde dehydrogenase / alcohol dehydrogenase: adhE (QNI29_01755).

This pathway is Tyrosine metabolism - Pontibacillus chungwhensis.
KEGG pathway pchu00350
Class: Metabolism > Amino acid metabolism
